Organism: Mus musculus (translated from human by orthology)

Regulation collected from pathway and interaction resources:
Binding partners, no direction known: Mt2 [HPRD, SPIKE; PMID 15541360, 17145710]

Target: Eola1
Identifier: Q9D1F3
Protein name: Protein EOLA1